One subsystem of Xam_rpfCGH_CSM_workspace (davidoctaviobotero/Xpm_metabolic_model), a genome-scale metabolic model of Xanthomonas phaseoli pv. manihotis str. CIO151: 13 reactions and 11 genes.
The model file names no subsystems; reactions are grouped by the subsystem or pathway that their identifiers have in BiGG, VMH, KEGG or MetaCyc, so a group may be only a fragment of its pathway.

1. CDP-diacylglycerol synthetase (n-C14:0), EC 2.7.7.41
   Diphosphate + CDP-1,2-ditetradecanoylglycerol <-> H+ + 1,2-ditetradecanoyl-sn-glycerol 3-phosphate + CTP C9H12N3O14P3  (cytosol)
   Genes: 1185660.4.peg.503 or 1185660.4.peg.1658

2. Phospholipase A1 (phosphatidate, n-C14:0), EC 3.1.1.32
   H2O + 1,2-ditetradecanoyl-sn-glycerol 3-phosphate <-> Tetradecanoate (n-C14:0) + 2-tetradecanoyl-sn-glycerol 3-phosphate  (cytosol)
   Genes: 1185660.4.peg.1329

3. Lysophospholipase L2 (2-acylglycerophosphotidate, n-C14:0), EC 3.1.1.5
   2 H+ + Tetradecanoate (n-C14:0) + Glycerol 3-phosphate <-> H2O + 2-tetradecanoyl-sn-glycerol 3-phosphate  (cytosol)
   Genes: 1185660.4.peg.477

4. Lysophospholipase L1 (2-acylglycerophosphotidate, n-C14:0), EC 3.1.1.5
   H+ + Tetradecanoate (n-C14:0) + Glycerol 3-phosphate <-> H2O + 1-tetradecanoyl-sn-glycerol 3-phosphate  (cytosol)
   Genes: 1185660.4.peg.477

5. 1-tetradecanoyl-sn-glycerol 3-phosphate O-acyltransferase (n-C14:0), EC 2.3.1.51
   1-tetradecanoyl-sn-glycerol 3-phosphate + Myristoyl-ACP (n-C14:0ACP) -> ACP + 1,2-ditetradecanoyl-sn-glycerol 3-phosphate  (cytosol)
   Genes: 1185660.4.peg.487 or 1185660.4.peg.176 or 1185660.4.peg.502

6. Phospholipase A2 (phosphatidate, n-C14:0), EC 3.1.1.4
   H+ + 1-tetradecanoyl-sn-glycerol 3-phosphate + Tetradecanoate (n-C14:0) <-> H2O + 1,2-ditetradecanoyl-sn-glycerol 3-phosphate  (cytosol)
   Genes: 1185660.4.peg.1329

7. Glycerol-3-phosphate dehydrogenase (NAD), EC 1.1.1.8, 1.1.1.94
   H+ + NADH + Dihydroxyacetone phosphate <-> NAD+ + Glycerol 3-phosphate  (cytosol)
   Genes: 1185660.4.peg.202 or 1185660.4.peg.202

8. Glycerol-3-phosphate acyltransferase (C14:0), EC 2.3.1.15
   Myristoyl-ACP (n-C14:0ACP) + Glycerol 3-phosphate -> ACP + 1-tetradecanoyl-sn-glycerol 3-phosphate  (cytosol)
   Genes: 1185660.4.peg.4105

9. Glycerophosphodiester phosphodiesterase (Glycerophosphoglycerol), EC 3.1.4.46
   H+ + Glycerol + Glycerol 3-phosphate <-> H2O + Glycerophosphoglycerol  (cytosol)
   Genes: 1185660.4.peg.1164 or 1185660.4.peg.78

10. Glycerophosphodiester phosphodiesterase (Glycerophosphoethanolamine), EC 3.1.4.2, 3.1.4.46
   H2O + Sn-Glycero-3-phosphoethanolamine -> H+ + Ethanolamine + Glycerol 3-phosphate  (cytosol)
   Genes: 1185660.4.peg.78 or 1185660.4.peg.1164

11. Lysophospholipase L2 (2-acylglycerophosphoethanolamine, n-C16:0), EC 3.1.1.5
   H+ + Hexadecanoate (n-C16:0) + Sn-Glycero-3-phosphoethanolamine <-> H2O + 2-Acyl-sn-glycero-3-phosphoethanolamine (n-C16:0)  (cytosol)
   Genes: 1185660.4.peg.477

12. Lysophospholipase L2 (2-acylglycerophosphoethanolamine, n-C18:0), EC 3.1.1.5
   H+ + Octadecanoate (n-C18:0) + Sn-Glycero-3-phosphoethanolamine <-> H2O + 2-Acyl-sn-glycero-3-phosphoethanolamine (n-C18:0)  (cytosol)
   Genes: 1185660.4.peg.477

13. Phospholipase A2 (phosphatidate, n-C16:0), EC 3.1.1.4
   1-hexadecanoyl-sn-glycerol 3-phosphate + Hexadecanoate (n-C16:0) <-> H2O + 1,2-dihexadecanoyl-sn-glycerol 3-phosphate  (cytosol)
   Genes: 1185660.4.peg.1329

Subsystem: Glycerophospholipid metabolism